Organism: Daucus carota
Source: MapMan bin assignment (PLAZA 5.0)

Genes assigned to this bin (5):
DCAR_025722, DCAR_030945, DCAR_025721, DCAR_025723, DCAR_010906

MapMan bin: Nutrient uptake > nitrogen assimilation > systemic nitrogen signalling > signalling polypeptide (CEP)
Identifier: 25.1.1.1
Parent bin: Nutrient uptake > nitrogen assimilation > systemic nitrogen signalling
